Protein biosynthesis > ribosome biogenesis > small ribosomal subunit (SSU) > SSU proteome > component RPS14
Brachypodium distachyon, MapMan bin assignment (PLAZA 5.0)

Identifier: 17.1.3.1.15
Parent bin: Protein biosynthesis > ribosome biogenesis > small ribosomal subunit (SSU) > SSU proteome

Genes assigned to this bin (4):
- Bradi3g45000
- LOC100838855 (40S ribosomal protein S14)
- LOC100839846 (40S ribosomal protein S14)
- LOC100842625 (40S ribosomal protein S14)
